# Glutathione metabolism - Komagataeibacter oboediens
KEGG pathway koi00480
Organism: Komagataeibacter oboediens (Prokaryotes > Bacteria > Alphaproteobacteria > Komagataeibacter)
Genes are placed on KEGG's reference pathway by orthology. The organism may not use every step.
Class: Metabolism > Metabolism of other amino acids

[Glutathione biosynthesis, glutamate => glutathione (module M00118, complete in this genome)]
1. L-Glutamate => gamma-L-Glutamyl-L-cysteine. ATP + L-Glutamate + L-Cysteine <=> ADP + Orthophosphate + gamma-L-Glutamyl-L-cysteine (R00894, EC 6.3.2.2). Catalysed by glutamate---cysteine ligase: LV478_15790.
2. gamma-L-Glutamyl-L-cysteine => Glutathione. ATP + gamma-L-Glutamyl-L-cysteine + Glycine <=> ADP + Orthophosphate + Glutathione (R00497, EC 6.3.2.3). Catalysed by glutathione synthase: gshB (LV478_08745).

[Further reactions]
  5-Oxoproline => L-Glutamate. ATP + 5-Oxoproline + 2 H2O <=> ADP + Orthophosphate + L-Glutamate (R00251, EC 3.5.2.9). Catalysed by 5-oxoprolinase (ATP-hydrolysing) subunit A: LV478_09835; 5-oxoprolinase (ATP-hydrolysing) subunit C: LV478_09840.
  NADPH + Glutathione disulfide => NADP+ + Glutathione. 2 Glutathione + NADP+ <=> Glutathione disulfide + NADPH + H+ (R00115, EC 1.8.1.7). Catalysed by glutathione reductase (NADPH): gorA (LV478_08310).
  Glutathione => Glutathione disulfide. Hydrogen peroxide + 2 Glutathione <=> Glutathione disulfide + 2 H2O (R00274, EC 1.11.1.9). Catalysed by glutathione peroxidase: LV478_08825.
  Glutathione => Cys-Gly + L-Glutamate. Glutathione + H2O <=> Cys-Gly + L-Glutamate (R00494, EC 3.4.19.13). Catalysed by gamma-glutamyltranspeptidase / glutathione hydrolase: LV478_11260, ggt (LV478_13355), LV478_07985.
  Cys-Gly => Glycine + L-Cysteine. Cys-Gly + H2O <=> L-Cysteine + Glycine (R00899, EC 3.4.11.1). Catalysed by leucyl aminopeptidase: LV478_09015, LV478_17535.
  Glutathione + L-Amino acid => (5-L-Glutamyl)-L-amino acid + Cys-Gly. Glutathione + L-Amino acid <=> Cys-Gly + (5-L-Glutamyl)-L-amino acid (R01262, EC 2.3.2.2). Catalysed by gamma-glutamyltranspeptidase / glutathione hydrolase: LV478_11260, ggt, LV478_07985.
  RX + Glutathione => R-S-Glutathione. RX + Glutathione <=> Halide + R-S-Glutathione (R03522, EC 2.5.1.18). Catalysed by glutathione S-transferase: LV478_04245, LV478_07660, LV478_08040, LV478_09735, LV478_12945, LV478_13950, LV478_18485, LV478_02340.
  R-S-Glutathione => R-S-Cysteinylglycine + L-Glutamate. R-S-Glutathione + H2O <=> R-S-Cysteinylglycine + L-Glutamate (R03916, EC 2.3.2.2). Catalysed by gamma-glutamyltranspeptidase / glutathione hydrolase: LV478_11260, ggt, LV478_07985.
  R-S-Cysteinylglycine => S-Substituted L-cysteine + Glycine. R-S-Cysteinylglycine + H2O <=> S-Substituted L-cysteine + Glycine (R04951, EC 3.4.11.1). Catalysed by leucyl aminopeptidase: LV478_09015, LV478_17535.
  NADP+ => NADPH. Isocitrate + NADP+ <=> 2-Oxoglutarate + CO2 + NADPH + H+ (R00267, EC 1.1.1.42). Catalysed by isocitrate dehydrogenase: LV478_04750.
  NADP+ => NADPH. 6-Phospho-D-gluconate + NADP+ <=> D-Ribulose 5-phosphate + CO2 + NADPH + H+ (R01528, EC 1.1.1.44). Catalysed by 6-phosphogluconate dehydrogenase: gnd (LV478_02585), gnd (LV478_06810).
  NADP+ => NADPH. beta-D-Glucose 6-phosphate + NADP+ <=> D-Glucono-1,5-lactone 6-phosphate + NADPH + H+ (R02736, EC 1.1.1.363, 1.1.1.49). Catalysed by glucose-6-phosphate 1-dehydrogenase: zwf (LV478_02580), zwf (LV478_06325), zwf (LV478_06815), zwf (LV478_16585).
  L-Ornithine => Putrescine. L-Ornithine <=> Putrescine + CO2 (R00670, EC 4.1.1.17). Catalysed by ornithine decarboxylase: LV478_06095.
  Putrescine => Spermidine. S-Adenosylmethioninamine + Putrescine <=> 5'-Methylthioadenosine + Spermidine (R01920, EC 2.5.1.16). Catalysed by spermidine synthase: speE (LV478_07875).
  Cadaverine => Aminopropylcadaverine. S-Adenosylmethioninamine + Cadaverine <=> 5'-Methylthioadenosine + Aminopropylcadaverine (R08359, EC 2.5.1.16). Catalysed by spermidine synthase: speE.

[Modules complete in this genome]
  Glutathione biosynthesis, glutamate => glutathione (M00118)
